Organism: Mus musculus (translated from human by orthology)

Regulation collected from pathway and interaction resources:
- Pak1 acts on [this gene product] [HPRD, PhosphoSite, Reactome, iPTMnet, phosphoELM; PMID 10092231, 10704379, 11673466, 12081505, 15695393, 17895359, 21336303, 22137581, 24610576, 26152729, 34532864, 3839510]
- Mylk (Myosin light chain kinase, smooth muscle) activates [this gene product] [HPRD, PhosphoSite, REACH, SIGNOR, Sparser, Wang, dbPTM, iPTMnet, phosphoELM; PMID 19851336, 26334100, 27643564, 27735862, 29567090, 11942626, 17287340, 18669648, 21457715]
- Dapk3 (Death-associated protein kinase 3) activates [this gene product] [HPRD, PhosphoPoint, PhosphoSite, SIGNOR, SPIKE, Sparser, iPTMnet, phosphoELM; PMID 10047984, 10356987, 15096528, 2526655, 89323116, 19851336, 24983477, 11384979]
- Egfr (Epidermal growth factor receptor) acts on [this gene product] [BEL-Large-Corpus, NetworKIN, PhosphoPoint, PhosphoSite, iPTMnet, phosphoELM; PMID 17570479, 8578591, 96108162, 15212693]
- Mylk3 (Myosin light chain kinase 3) activates [this gene product] [Wang, dbPTM; PMID 11942626, 17287340, 18669648, 21457715]
- Pak2 (Serine/threonine-protein kinase PAK 2) acts on [this gene product] [HPRD, PhosphoSite, Reactome, iPTMnet, phosphoELM; PMID 10047984, 10356987, 2526655, 89323116]
- Cdc42bpa activates [this gene product] [HPRD, PhosphoSite, SIGNOR, Wang, iPTMnet, phosphoELM; PMID 11283256, 19851336]
- Prkca inhibits [this gene product] [NetworKIN, PhosphoSite, SIGNOR, iPTMnet; PMID 17570479, 22136066]
- Rock1 (Rho-associated protein kinase 1) activates [this gene product] [HPRD, KEGG, KEGG-MEDICUS, PhosphoSite, SIGNOR, Wang, iPTMnet, phosphoELM; PMID 21457715, 8702756]
- Rock2 activates [this gene product] [KEGG-MEDICUS, REACH, SIGNOR, Wang, iPTMnet; PMID 27573465, 8702756]
- Aurkb (Aurora kinase B) acts on [this gene product] [phosphoELM; PMID 11098131]
- Signalling regulators without a cited paper, each acts on [this gene product]: Camk1 [HPRD, PhosphoSite, iPTMnet, phosphoELM]; Cdc42bpb [iPTMnet]
- Signalling regulators without a cited paper, each activates (majority of sources) or inhibits [this gene product]: Cd163 [KEGG]; Ppp1r12a [KEGG, Wang]
- Signalling regulators without a cited paper, each activates [this gene product]: Mylk2 [Wang]
- Signalling regulators without a cited paper, each inhibits [this gene product]: Ppp1ca, Ppp1cb, Ppp1cc [Wang]
- Runx1 induces transcription of [this gene product] [ExTRI, NTNU.Curated, Pavlidis2021, TRRUST, DoRothEA confidence D; PMID 20876458, 22898599]
- Jun (Transcription factor Jun) induces transcription of [this gene product] [NTNU.Curated; PMID 20551518]
- Junb (Transcription factor JunB) induces transcription of [this gene product] [ExTRI, NTNU.Curated; PMID 20551518]
- Mal (Myelin and lymphocyte protein) regulates transcription of [this gene product] [TRRUST; PMID 19724058]
- Srf (Serum response factor) induces transcription of [this gene product] [ARACNe-GTEx, HOCOMOCO, TRRUST, DoRothEA confidence B; PMID 19724058]
- Phosphorylation at Ser2 by Prkca [KEA, PhosphoSite, SIGNOR; PMID 17570479, 22136066]
- Phosphorylation at Ser3 by Prkca [PhosphoSite, SIGNOR; PMID 22136066]
- Phosphorylation at Thr10 by Prkca [KEA, PhosphoSite, SIGNOR; PMID 17570479, 22136066]; Prkca [SIGNOR; PMID 22136066]
- Phosphorylation at Thr19 by Mylk3 [HPRD, PhosphoSite, REACH, SIGNOR, Sparser, dbPTM, phosphoELM; PMID 19851336, 26334100, 27643564, 29567090, 11942626, 17287340, 18669648, 21457715]; Mylk [HPRD, PhosphoSite, REACH, SIGNOR, Sparser, dbPTM, phosphoELM; PMID 19851336, 26334100, 27643564, 29567090, 11942626, 17287340, 18669648, 21457715]; Dapk3 [HPRD, KEA, PhosphoSite, SIGNOR, Sparser, phosphoELM; PMID 15096528, 2526655, 89323116, 19851336, 24983477]; Rock2 [PhosphoSite, REACH, SIGNOR; PMID 27573465, 8702756]; Cit [SIGNOR; PMID 21457715]; Rock2 [SIGNOR; PMID 8702756]; Cdc42bpa [SIGNOR; PMID 19851336]; Rock1 [PhosphoSite, SIGNOR; PMID 21457715]; Cit [PhosphoSite, SIGNOR; PMID 21457715]; Cdc42bpa [SIGNOR; PMID 19851336]
- Phosphorylation at Ser20 by Dapk3 [HPRD, KEA, PhosphoSite, SIGNOR, Sparser, phosphoELM; PMID 10047984, 10356987, 2526655, 89323116, 19851336, 24983477]; Pak2 [HPRD, KEA, PhosphoSite, phosphoELM; PMID 10047984, 10356987, 2526655, 89323116]; Mylk [HPRD, PhosphoSite, SIGNOR, Sparser, phosphoELM; PMID 19851336, 26334100, 27643564, 27735862]; Rock1 [HPRD, PhosphoSite, SIGNOR, phosphoELM; PMID 21457715, 8702756]; Cit [SIGNOR; PMID 21457715]; Rock2 [SIGNOR; PMID 8702756]; Cdc42bpa [SIGNOR; PMID 19851336]; Cit [PhosphoSite, SIGNOR; PMID 21457715]; Rock2 [SIGNOR; PMID 8702756]; Cdc42bpa [HPRD, PhosphoSite, SIGNOR, phosphoELM; PMID 19851336]; Aurkb [KEA; PMID 11098131]; Prkca [PhosphoSite]; Camk1 [HPRD, PhosphoSite, phosphoELM]; Pak1 [HPRD, PhosphoSite, Reactome, phosphoELM]
- Phosphorylation at Tyr143 by Egfr [BEL-Large-Corpus, KEA, PhosphoSite, phosphoELM; PMID 8578591, 96108162, 15212693]
- Phosphorylation at Tyr156 by Egfr [BEL-Large-Corpus, KEA, PhosphoSite, phosphoELM; PMID 8578591, 96108162, 15212693]
- Binding partners, no direction known: Myh6 [KEGG, Wang]; Myh9 [HINT, HPRD, SPIKE, Wang; PMID 35271311, 16169070]

Target: Myl9
Identifier: Q9CQ19
Protein name: Myosin regulatory light polypeptide 9